MapMan bin: Cell cycle organisation > DNA replication > preinitiation > origin recognition complex > component ORC4
Species: Gossypium hirsutum
Database: MapMan bin assignment (PLAZA 5.0)
Identifier: 13.2.1.1.4
Parent bin: Cell cycle organisation > DNA replication > preinitiation > origin recognition complex

Genes assigned to this bin (2):
- Gohir.D13G001900
- Gohir.A13G000300
